MapMan bin: Lipid metabolism > fatty acid biosynthesis > citrate shuttle > ATP-dependent citrate lyase heterodimer > beta chain
Species: Chara braunii
Database: MapMan bin assignment (PLAZA 5.0)
Identifier: 5.1.1.2.2
Parent bin: Lipid metabolism > fatty acid biosynthesis > citrate shuttle > ATP-dependent citrate lyase heterodimer

Genes assigned to this bin (1):
- CBR_g20994
